Lipid IV(A) biosynthesis in Myxococcus xanthus DK 1622

Class: Glycolipid biosynthesis. Proteins placed by automatic annotation (unreviewed entries).

Sub-pathway: lipid IV(A) from (3R)-3-hydroxytetradecanoyl-[acyl-carrier-protein] and UDP-N-acetyl-alpha-D-glucosamine
Step 6 of 6: tetraacyldisaccharide 4'-kinase (EC 2.7.1.130). Genes: lpxK (MXAN_4711, Q1D3A0)
  a lipid A disaccharide + ATP = a lipid IVA + ADP + H(+) [RHEA:67840]
